Cornified envelope formation - Sphingobium yanoikuyae
KEGG pathway sya04382
Organism: Sphingobium yanoikuyae (Prokaryotes > Bacteria > Alphaproteobacteria > Sphingobium)
Projected from a reference pathway through KEGG orthologs, so not all of it need apply to this organism.
Class: Organismal Systems > Development and regeneration

[Genes]
* A6768_14920: 8-amino-7-oxononanoate synthase [K00654; EC 2.3.1.50]
* hutH (A6768_06435): histidine ammonia-lyase [K01745; EC 4.3.1.3]
